Organism: Desemzia incerta. Proteins placed by automatic annotation (unreviewed entries).

Sub-pathway: FMN from riboflavin (ATP route)
Step 1 of 1: riboflavin kinase (EC 2.7.1.26); FAD synthase (EC 2.7.7.2). Genes: SAMN04488506_0889 (A0A1I5WI07)
  riboflavin + ATP = FMN + ADP + H(+) [RHEA:14357]
  FMN + ATP + H(+) = FAD + diphosphate [RHEA:17237]

Pathway: FMN biosynthesis (cofactor biosynthesis) in Desemzia incerta.
